L-lysine biosynthesis via DAP pathway in Phytoactinopolyspora mesophila

Class: Amino-acid biosynthesis. Proteins placed by automatic annotation (unreviewed entries).

Sub-pathway: (S)-tetrahydrodipicolinate from L-aspartate
Step 1 of 4: aspartate kinase (EC 2.7.2.4). Genes: F7O44_28310 (A0A7K3MCD1)
  L-aspartate + ATP = 4-phospho-L-aspartate + ADP [RHEA:23776]
Step 2 of 4: aspartate-semialdehyde dehydrogenase (EC 1.2.1.11). Genes: asd (F7O44_28305, A0A7K3MCK8)
  L-aspartate 4-semialdehyde + phosphate + NADP(+) = 4-phospho-L-aspartate + NADPH + H(+) [RHEA:24284]
Step 3 of 4: 4-hydroxy-tetrahydrodipicolinate synthase (EC 4.3.3.7). Genes: dapA (F7O44_19485, A0A7K3M7J4)
  L-aspartate 4-semialdehyde + pyruvate = (2S,4S)-4-hydroxy-2,3,4,5-tetrahydrodipicolinate + H2O + H(+) [RHEA:34171]
Step 4 of 4: 4-hydroxy-tetrahydrodipicolinate reductase (EC 1.17.1.8). Genes: dapB (F7O44_19555, A0A7K3M7W2)
  (S)-2,3,4,5-tetrahydrodipicolinate + NAD(+) + H2O = (2S,4S)-4-hydroxy-2,3,4,5-tetrahydrodipicolinate + NADH + H(+) [RHEA:35323]
  (S)-2,3,4,5-tetrahydrodipicolinate + NADP(+) + H2O = (2S,4S)-4-hydroxy-2,3,4,5-tetrahydrodipicolinate + NADPH + H(+) [RHEA:35331]

Sub-pathway: LL-2,6-diaminopimelate from (S)-tetrahydrodipicolinate (succinylase route)
Step 1 of 3: 2,3,4,5-tetrahydropyridine-2,6-dicarboxylate N-succinyltransferase (EC 2.3.1.117). Genes: dapD (F7O44_22060, A0A7K3M8S9)
  (S)-2,3,4,5-tetrahydrodipicolinate + succinyl-CoA + H2O = (S)-2-succinylamino-6-oxoheptanedioate + CoA [RHEA:17325]
Step 3 of 3: succinyl-diaminopimelate desuccinylase (EC 3.5.1.18). Genes: F7O44_21090 (A0A7K3M8P7)
  N-succinyl-(2S,6S)-2,6-diaminopimelate + H2O = (2S,6S)-2,6-diaminopimelate + succinate [RHEA:22608]

Sub-pathway: DL-2,6-diaminopimelate from LL-2,6-diaminopimelate
Step 1 of 1: diaminopimelate epimerase (EC 5.1.1.7). Genes: dapF (F7O44_19305, A0A7K3M7C6)
  (2S,6S)-2,6-diaminopimelate = meso-2,6-diaminopimelate [RHEA:15393]

Sub-pathway: L-lysine from DL-2,6-diaminopimelate
Step 1 of 1: diaminopimelate decarboxylase (EC 4.1.1.20). Genes: lysA (F7O44_23115, A0A7K3M9K0)
  meso-2,6-diaminopimelate + H(+) = L-lysine + CO2 [RHEA:15101]
